L-arginine degradation via AST pathway in Halomonas fontilapidosi

Class: Amino-acid degradation. Proteins placed by automatic annotation (unreviewed entries).

Sub-pathway: L-glutamate and succinate from L-arginine
Step 2 of 5: N-succinylarginine dihydrolase (EC 3.5.3.23). Genes: astB (FHR95_003180, A0A7W5DMF0)
  N(2)-succinyl-L-arginine + 2 H2O + 2 H(+) = N(2)-succinyl-L-ornithine + 2 NH4(+) + CO2 [RHEA:19533]
Step 4 of 5: succinylglutamate-semialdehyde dehydrogenase (EC 1.2.1.71). Genes: astD (FHR95_003178, A0A7W5DN42)
  N-succinyl-L-glutamate 5-semialdehyde + NAD(+) + H2O = N-succinyl-L-glutamate + NADH + 2 H(+) [RHEA:10812]
Step 5 of 5: succinylglutamate desuccinylase (EC 3.5.1.96). Genes: astE (FHR95_002672, A0A7W5DLF3)
  N-succinyl-L-glutamate + H2O = L-glutamate + succinate [RHEA:15169]
